Organism: Bordetella petrii DSM 12804. Proteins placed by automatic annotation (unreviewed entries).

Sub-pathway: L-proline from L-glutamate 5-semialdehyde
Step 1 of 1: pyrroline-5-carboxylate reductase (EC 1.5.1.2). Genes: proC (Bpet2320, A9IM43)
  L-proline + NAD(+) = (S)-1-pyrroline-5-carboxylate + NADH + 2 H(+) [RHEA:14105]
  L-proline + NADP(+) = (S)-1-pyrroline-5-carboxylate + NADPH + 2 H(+) [RHEA:14109]

Pathway: L-proline biosynthesis (amino-acid biosynthesis) in Bordetella petrii DSM 12804.
